Pathway: Methane metabolism - Flavobacterium davisii
KEGG pathway fdv00680
Organism: Flavobacterium davisii (Prokaryotes > Bacteria > Bacteroidota > Flavobacterium)
Derived from the reference map by orthology, which does not show that the pathway is active here.
Only part of this genome's gene assignments is listed here.
Class: Metabolism > Energy metabolism

Reactions
  Glycine => L-Serine. 5,10-Methylenetetrahydrofolate + Glycine + H2O <=> Tetrahydrofolate + L-Serine (R00945, EC 2.1.2.1). Catalysed by glycine hydroxymethyltransferase: JJC05_01395.
  2-Phospho-D-glycerate <=> Phosphoenolpyruvate. 2-Phospho-D-glycerate <=> Phosphoenolpyruvate + H2O (R00658, EC 4.2.1.11). Catalysed by enolase 1/2/3: eno (JJC05_04300).
  Glycerone phosphate <=> D-Fructose 1,6-bisphosphate. D-Fructose 1,6-bisphosphate <=> Glycerone phosphate + D-Glyceraldehyde 3-phosphate (R01068, EC 4.1.2.13). Catalysed by fructose-bisphosphate aldolase, class II: fbaA (JJC05_06205).
  3-Phospho-D-glycerate => 3-Phosphonooxypyruvate. 3-Phospho-D-glycerate + NAD+ <=> 3-Phosphonooxypyruvate + NADH + H+ (R01513, EC 1.1.1.95). Catalysed by D-3-phosphoglycerate dehydrogenase / 2-oxoglutarate reductase: serA (JJC05_05215).
  L-Serine => 5,10-Methylenetetrahydromethanopterin. L-Serine + 5,6,7,8-Tetrahydromethanopterin <=> 5,10-Methylenetetrahydromethanopterin + Glycine + H2O (R09099, EC 2.1.2.1). Catalysed by glycine hydroxymethyltransferase: JJC05_01395.
